AGORA2 Pseudomonas otitidis LNU E 001: Inositol phosphate metabolism
Organism: Pseudomonas otitidis LNU E 001
3 reactions and 1 gene.
Reactions are grouped by the subsystem they have in other AGORA2 strains.

- Water + 1D-myo-inositol 1-phosphate(2-) -> myo-inositol + hydrogenphosphate in the cytoplasm. Myo-Inositol 1-Phosphatase (EC 3.1.3.25), encoded by CR65_RS0119445.
- Water + 1D-myo-inositol 3-phosphate(2-) -> myo-inositol + hydrogenphosphate in the cytoplasm. Myo-Inositol 3-Phosphatase (EC 3.1.3.25), encoded by CR65_RS0119445.
- Water + 1D-myo-inositol 4-phosphate(2-) -> myo-inositol + hydrogenphosphate in the cytoplasm. Myo-Inositol 4-Phosphatase (EC 3.1.3.25), encoded by CR65_RS0119445.